# Cc02_g36630 targets

Organism: Coffea canephora
Source: PlantRegMap
Method: promoter scan with the factor's binding motif, no further support

Genes with the motif in their promoter (359):
Cc02_g01480 Cc05_g13990 Cc02_g36690 Cc01_g01280 Cc02_g02440 Cc06_g03720 Cc06_g08690 Cc11_g04820 Cc11_g15760 Cc01_g10730 Cc05_g14910 Cc00_g12340 Cc00_g14890 Cc08_g11920 Cc02_g26900 Cc03_g00060 Cc06_g03660 Cc02_g24380 Cc09_g02110 Cc08_g00530 Cc00_g19570 Cc02_g15740 Cc11_g10620 Cc04_g09970 Cc06_g12540
Cc07_g01200 Cc02_g38190 Cc00_g03100 Cc00_g25580 Cc07_g15400 Cc02_g03750 Cc07_g09540 Cc03_g08760 Cc00_g17330 Cc04_g05750 Cc05_g01180 Cc11_g05740 Cc06_g05430 Cc11_g08070 Cc02_g03430 Cc08_g06830 Cc04_g14790 Cc11_g04170 Cc10_g13680 Cc07_g05740 Cc10_g08860 Cc07_g15340 Cc08_g01290 Cc02_g35930 Cc02_g07990
Cc07_g19200 Cc02_g10810 Cc02_g12190 Cc07_g15950 Cc04_g00720 Cc06_g01760 Cc01_g08030 Cc05_g08350 Cc07_g07730 Cc06_g07320 Cc02_g09470 Cc02_g07890 Cc01_g02020 Cc04_g06650 Cc02_g05450 Cc00_g27260 Cc04_g09790 Cc02_g07520 Cc07_g16830 Cc08_g07460 Cc06_g00350 Cc10_g02200 Cc07_g00530 Cc05_g05150 Cc00_g14950
Cc07_g00090 Cc01_g13170 Cc08_g05130 Cc00_g16610 Cc02_g24320 Cc02_g01210 Cc07_g09360 Cc07_g12050 Cc04_g13460 Cc07_g09300 Cc07_g10850 Cc00_g07040 Cc07_g19940 Cc05_g01000 Cc05_g13380 Cc06_g02400 Cc07_g00610 Cc06_g05680 Cc00_g19640 Cc00_g29850 Cc07_g13500 Cc05_g14330 Cc08_g07130 Cc06_g18720 Cc00_g05600
Cc10_g11060 Cc05_g14030 Cc08_g16000 Cc07_g01990 Cc11_g11760 Cc01_g09560 Cc07_g19800 Cc04_g11710 Cc02_g05690 Cc06_g22370 Cc11_g06880 Cc02_g07840 Cc05_g13200 Cc06_g09200 Cc07_g01050 Cc08_g12590 Cc01_g10140 Cc02_g27690 Cc04_g13320 Cc04_g04930 Cc11_g13300 Cc09_g03230 Cc10_g13050 Cc06_g20160 Cc01_g09200
Cc04_g06890 Cc09_g09100 Cc02_g11200 Cc11_g05000 Cc06_g08170 Cc04_g08310 Cc11_g13480 Cc03_g00800 Cc08_g08320 Cc11_g03970 Cc10_g08680 Cc10_g15680 Cc01_g12430 Cc02_g19910 Cc00_g16560 Cc00_g22810 Cc07_g02090 Cc08_g07590 Cc01_g06780 Cc04_g03180 Cc02_g33060 Cc02_g01490 Cc00_g21350 Cc02_g30820 Cc02_g05180
Cc00_g28580 Cc08_g07140 Cc11_g06510 Cc08_g15720 Cc02_g08980 Cc01_g10680 Cc02_g00970 Cc02_g22280 Cc08_g00160 Cc08_g11900 Cc00_g15730 Cc11_g09030 Cc04_g00710 Cc02_g30530 Cc07_g18340 Cc02_g37010 Cc08_g13560 Cc06_g07050 Cc06_g21960 Cc06_g06890 Cc00_g33820 Cc10_g04360 Cc02_g16560 Cc01_g13250 Cc00_g02520
Cc06_g20700 Cc01_g20460 Cc02_g05170 Cc11_g09630 Cc11_g08290 Cc08_g06590 Cc07_g03880 Cc02_g03840 Cc10_g05790 Cc00_g09140 Cc08_g16970 Cc10_g01090 Cc07_g18330 Cc08_g12750 Cc11_g13160 Cc02_g33790 Cc02_g01320 Cc05_g10780 Cc01_g15880 Cc07_g13930 Cc05_g12810 Cc08_g00310 Cc07_g10250 Cc00_g20850 Cc00_g17670
Cc08_g08220 Cc02_g24330 Cc04_g13500 Cc07_g17880 Cc02_g39820 Cc03_g11180 Cc05_g16370 Cc05_g11820 Cc11_g00010 Cc02_g36410 Cc09_g09630 Cc06_g15460 Cc08_g17030 Cc04_g02790 Cc06_g14810 Cc03_g09110 Cc00_g04120 Cc07_g07650 Cc07_g16450 Cc02_g30500 Cc00_g03010 Cc10_g11590 Cc07_g08330 Cc11_g13290 Cc06_g10930
Cc07_g20370 Cc11_g04070 Cc07_g07630 Cc02_g34840 Cc10_g09660 Cc00_g35190 Cc09_g02240 Cc02_g34300 Cc11_g07470 Cc02_g16420 Cc06_g18540 Cc02_g22140 Cc00_g13110 Cc02_g01230 Cc10_g13320 Cc01_g09050 Cc00_g34860 Cc07_g11610 Cc07_g08700 Cc07_g15080 Cc05_g15250 Cc05_g10660 Cc06_g09650 Cc07_g18260 Cc01_g03350
Cc04_g14180 Cc01_g01370 Cc08_g12030 Cc06_g07040 Cc07_g19540 Cc01_g20490 Cc00_g12560 Cc10_g07830 Cc02_g28170 Cc11_g14170 Cc10_g00190 Cc10_g06110 Cc00_g15460 Cc04_g02030 Cc11_g16520 Cc04_g07380 Cc06_g04080 Cc04_g01510 Cc05_g15970 Cc01_g07060 Cc09_g01180 Cc02_g29100 Cc08_g15410 Cc09_g04530 Cc07_g07170
Cc06_g14750 Cc03_g01580 Cc11_g15880 Cc00_g28240 Cc00_g18780 Cc03_g14600 Cc02_g20580 Cc07_g02730 Cc00_g25160 Cc10_g01820 Cc06_g14320 Cc07_g06110 Cc10_g04460 Cc01_g15130 Cc04_g13510 Cc04_g08480 Cc02_g00850 Cc08_g12080 Cc03_g08110 Cc07_g07680 Cc04_g03190 Cc02_g12170 Cc01_g01020 Cc07_g12180 Cc08_g08650
Cc02_g20420 Cc00_g20760 Cc11_g04980 Cc10_g08240 Cc05_g06130 Cc01_g06800 Cc10_g07410 Cc07_g11540 Cc04_g03320 Cc02_g30040 Cc10_g05450 Cc02_g00500 Cc11_g07740 Cc03_g03780 Cc01_g16320 Cc07_g07050 Cc05_g08720 Cc10_g05760 Cc02_g36150 Cc11_g09290 Cc01_g14670 Cc06_g10350 Cc07_g12860 Cc00_g33800 Cc03_g03750
Cc06_g04870 Cc00_g30870 Cc03_g01430 Cc10_g16530 Cc00_g17720 Cc11_g13120 Cc02_g22940 Cc02_g15020 Cc11_g00160 Cc02_g11950 Cc09_g10140 Cc10_g11040 Cc01_g06150 Cc08_g08150 Cc03_g01920 Cc07_g08170 Cc06_g01520 Cc00_g29950 Cc00_g18460 Cc01_g07940 Cc04_g00810 Cc00_g34630 Cc00_g35500 Cc02_g32050 Cc02_g21430
Cc11_g05580 Cc02_g27370 Cc10_g08810 Cc02_g21060 Cc02_g09320 Cc07_g11050 Cc02_g24740 Cc04_g05300 Cc08_g14380
